ORGLA02G0279800 targets (part 3 of 3)
Oryza glaberrima, PlantRegMap

Genes with the motif in their promoter, continued:
ORGLA05G0127600, ORGLA05G0127800, ORGLA05G0128400, ORGLA05G0132700, ORGLA05G0134100, ORGLA05G0134200, ORGLA05G0135700, ORGLA05G0137200, ORGLA05G0140200, ORGLA05G0140400, ORGLA05G0140800, ORGLA05G0141100, ORGLA05G0141500, ORGLA05G0143100, ORGLA05G0144600, ORGLA05G0145000, ORGLA05G0145500, ORGLA05G0146200, ORGLA05G0146700, ORGLA05G0146900, ORGLA05G0147500, ORGLA05G0147800, ORGLA05G0148700, ORGLA05G0149500, ORGLA05G0151600,
ORGLA05G0151800, ORGLA05G0154500, ORGLA05G0155200, ORGLA05G0156200, ORGLA05G0156700, ORGLA05G0163200, ORGLA05G0163300, ORGLA05G0164700, ORGLA05G0164900, ORGLA05G0165000, ORGLA05G0165100, ORGLA05G0166900, ORGLA05G0169300, ORGLA05G0169900, ORGLA05G0170000, ORGLA05G0170800, ORGLA05G0171300, ORGLA05G0171500, ORGLA05G0172200, ORGLA05G0173100, ORGLA05G0174200, ORGLA05G0175800, ORGLA05G0176300, ORGLA05G0179100, ORGLA05G0179900,
ORGLA05G0182500, ORGLA05G0182600, ORGLA05G0184400, ORGLA05G0184800, ORGLA05G0185100, ORGLA05G0185300, ORGLA05G0186900, ORGLA05G0189200, ORGLA05G0189900, ORGLA05G0190000, ORGLA05G0190600, ORGLA05G0191000, ORGLA05G0191800, ORGLA05G0192200, ORGLA05G0193300, ORGLA05G0194300, ORGLA05G0196300, ORGLA05G0197500, ORGLA05G0198000, ORGLA05G0198200, ORGLA05G0199300, ORGLA05G0200300, ORGLA05G0201900, ORGLA05G0202400, ORGLA05G0202500,
ORGLA05G0203100, ORGLA05G0206000, ORGLA05G0206600, ORGLA05G0207100, ORGLA05G0207200, ORGLA05G0207900, ORGLA05G0208700, ORGLA05G0209600, ORGLA05G0211700, ORGLA05G0212000, ORGLA05G0214600, ORGLA05G0215600, ORGLA05G0217100, ORGLA05G0217400, ORGLA05G0217500, ORGLA05G0218400, ORGLA05G0219000, ORGLA05G0219300, ORGLA05G0220500, ORGLA05G0223100, ORGLA05G0224200, ORGLA05G0225100, ORGLA05G0226100, ORGLA05G0226200, ORGLA05G0226300,
ORGLA05G0226600, ORGLA05G0227200, ORGLA05G0229400, ORGLA05G0229800, ORGLA05G0234200, ORGLA05G0234900, ORGLA05G0238200, ORGLA05G0242500, ORGLA05G0242700, ORGLA05G0245000, ORGLA05G0245700, ORGLA06G0000900, ORGLA06G0002900, ORGLA06G0003400, ORGLA06G0005500, ORGLA06G0006000, ORGLA06G0007000, ORGLA06G0009000, ORGLA06G0009100, ORGLA06G0009400, ORGLA06G0011100, ORGLA06G0011800, ORGLA06G0018000, ORGLA06G0018400, ORGLA06G0018700,
ORGLA06G0018800, ORGLA06G0019400, ORGLA06G0021000, ORGLA06G0023200, ORGLA06G0023500, ORGLA06G0023600, ORGLA06G0023800, ORGLA06G0024100, ORGLA06G0024200, ORGLA06G0024300, ORGLA06G0024400, ORGLA06G0024500, ORGLA06G0032200, ORGLA06G0033700, ORGLA06G0035300, ORGLA06G0038000, ORGLA06G0038400, ORGLA06G0042600, ORGLA06G0045100, ORGLA06G0048600, ORGLA06G0051700, ORGLA06G0052000, ORGLA06G0056700, ORGLA06G0056800, ORGLA06G0058000,
ORGLA06G0058400, ORGLA06G0059400, ORGLA06G0059700, ORGLA06G0059800, ORGLA06G0060000, ORGLA06G0060500, ORGLA06G0062500, ORGLA06G0063700, ORGLA06G0064100, ORGLA06G0064800, ORGLA06G0066200, ORGLA06G0066600, ORGLA06G0067500, ORGLA06G0067800, ORGLA06G0068100, ORGLA06G0070200, ORGLA06G0070600, ORGLA06G0071200, ORGLA06G0071900, ORGLA06G0075800, ORGLA06G0078000, ORGLA06G0078600, ORGLA06G0080000, ORGLA06G0080500, ORGLA06G0083800,
ORGLA06G0087000, ORGLA06G0087400, ORGLA06G0088400, ORGLA06G0088500, ORGLA06G0089200, ORGLA06G0089600, ORGLA06G0089900, ORGLA06G0090200, ORGLA06G0094400, ORGLA06G0094900, ORGLA06G0095000, ORGLA06G0100900, ORGLA06G0101100, ORGLA06G0102100, ORGLA06G0104300, ORGLA06G0105600, ORGLA06G0105800, ORGLA06G0108400, ORGLA06G0109600, ORGLA06G0110400, ORGLA06G0111900, ORGLA06G0118100, ORGLA06G0118900, ORGLA06G0119200, ORGLA06G0120100,
ORGLA06G0121600, ORGLA06G0122200, ORGLA06G0126600, ORGLA06G0128300, ORGLA06G0130000, ORGLA06G0131100, ORGLA06G0136800, ORGLA06G0140100, ORGLA06G0142300, ORGLA06G0142600, ORGLA06G0144500, ORGLA06G0147500, ORGLA06G0149000, ORGLA06G0151200, ORGLA06G0153000, ORGLA06G0154600, ORGLA06G0155800, ORGLA06G0156100, ORGLA06G0156500, ORGLA06G0158500, ORGLA06G0159000, ORGLA06G0161500, ORGLA06G0161600, ORGLA06G0161700, ORGLA06G0163500,
ORGLA06G0164600, ORGLA06G0165500, ORGLA06G0165600, ORGLA06G0166900, ORGLA06G0168000, ORGLA06G0169300, ORGLA06G0170700, ORGLA06G0171800, ORGLA06G0173700, ORGLA06G0174700, ORGLA06G0175000, ORGLA06G0175600, ORGLA06G0177000, ORGLA06G0177900, ORGLA06G0178100, ORGLA06G0179500, ORGLA06G0180000, ORGLA06G0182300, ORGLA06G0182400, ORGLA06G0182500, ORGLA06G0190000, ORGLA06G0191000, ORGLA06G0191400, ORGLA06G0192000, ORGLA06G0194300,
ORGLA06G0194700, ORGLA06G0195400, ORGLA06G0195800, ORGLA06G0197400, ORGLA06G0201800, ORGLA06G0202600, ORGLA06G0203000, ORGLA06G0203200, ORGLA06G0205200, ORGLA06G0207500, ORGLA06G0207600, ORGLA06G0209200, ORGLA06G0211700, ORGLA06G0212600, ORGLA06G0213800, ORGLA06G0215100, ORGLA06G0215900, ORGLA06G0216900, ORGLA06G0217300, ORGLA06G0217400, ORGLA06G0217700, ORGLA06G0220500, ORGLA06G0221100, ORGLA06G0221800, ORGLA06G0226400,
ORGLA06G0227200, ORGLA06G0227900, ORGLA06G0228700, ORGLA06G0230200, ORGLA06G0231900, ORGLA06G0232600, ORGLA06G0237600, ORGLA06G0237800, ORGLA06G0237900, ORGLA06G0239100, ORGLA06G0241800, ORGLA06G0243800, ORGLA06G0247300, ORGLA06G0250200, ORGLA06G0254000, ORGLA06G0255900, ORGLA06G0256200, ORGLA06G0256700, ORGLA06G0257400, ORGLA06G0258900, ORGLA06G0264500, ORGLA06G0264700, ORGLA06G0272600, ORGLA06G0272700, ORGLA06G0273600,
ORGLA06G0278900, ORGLA06G0281200, ORGLA06G0281600, ORGLA06G0281900, ORGLA06G0283200, ORGLA06G0285700, ORGLA06G0285800, ORGLA06G0285900, ORGLA06G0286700, ORGLA06G0287300, ORGLA06G0288100, ORGLA06G0290400, ORGLA06G0290900, ORGLA06G0292900, ORGLA06G0296800, ORGLA06G0299100, ORGLA06G0301500, ORGLA07G0001300, ORGLA07G0002200, ORGLA07G0006900, ORGLA07G0008800, ORGLA07G0009900, ORGLA07G0010700, ORGLA07G0012700, ORGLA07G0012900,
ORGLA07G0013100, ORGLA07G0015100, ORGLA07G0016100, ORGLA07G0016300, ORGLA07G0019200, ORGLA07G0019900, ORGLA07G0021200, ORGLA07G0021700, ORGLA07G0024000, ORGLA07G0026700, ORGLA07G0027300, ORGLA07G0027800, ORGLA07G0028700, ORGLA07G0028900, ORGLA07G0029600, ORGLA07G0029800, ORGLA07G0031000, ORGLA07G0034900, ORGLA07G0036700, ORGLA07G0037500, ORGLA07G0037600, ORGLA07G0039000, ORGLA07G0039200, ORGLA07G0039600, ORGLA07G0040000,
ORGLA07G0041600, ORGLA07G0042300, ORGLA07G0044200, ORGLA07G0044700, ORGLA07G0046000, ORGLA07G0047100, ORGLA07G0047600, ORGLA07G0047900, ORGLA07G0048000, ORGLA07G0049900, ORGLA07G0050600, ORGLA07G0052400, ORGLA07G0053700, ORGLA07G0054700, ORGLA07G0056000, ORGLA07G0065200, ORGLA07G0067000, ORGLA07G0067200, ORGLA07G0068500, ORGLA07G0070300, ORGLA07G0071000, ORGLA07G0071100, ORGLA07G0071400, ORGLA07G0071500, ORGLA07G0071600,
ORGLA07G0073400, ORGLA07G0075400, ORGLA07G0076700, ORGLA07G0078100, ORGLA07G0079900, ORGLA07G0083800, ORGLA07G0084200, ORGLA07G0084800, ORGLA07G0085900, ORGLA07G0087100, ORGLA07G0089400, ORGLA07G0089800, ORGLA07G0093500, ORGLA07G0095300, ORGLA07G0096000, ORGLA07G0096800, ORGLA07G0097000, ORGLA07G0101900, ORGLA07G0102000, ORGLA07G0107900, ORGLA07G0110900, ORGLA07G0112300, ORGLA07G0112600, ORGLA07G0112900, ORGLA07G0113500,
ORGLA07G0114100, ORGLA07G0115100, ORGLA07G0115400, ORGLA07G0117700, ORGLA07G0118800, ORGLA07G0122300, ORGLA07G0122400, ORGLA07G0123800, ORGLA07G0124300, ORGLA07G0125600, ORGLA07G0129300, ORGLA07G0130200, ORGLA07G0131300, ORGLA07G0131400, ORGLA07G0133000, ORGLA07G0133100, ORGLA07G0133200, ORGLA07G0142400, ORGLA07G0145600, ORGLA07G0147500, ORGLA07G0148500, ORGLA07G0150100, ORGLA07G0150600, ORGLA07G0150700, ORGLA07G0151400,
ORGLA07G0152500, ORGLA07G0152900, ORGLA07G0154700, ORGLA07G0155200, ORGLA07G0156400, ORGLA07G0157300, ORGLA07G0157600, ORGLA07G0159400, ORGLA07G0160300, ORGLA07G0160900, ORGLA07G0161300, ORGLA07G0161900, ORGLA07G0162000, ORGLA07G0163400, ORGLA07G0164500, ORGLA07G0165800, ORGLA07G0167000, ORGLA07G0167900, ORGLA07G0168800, ORGLA07G0169100, ORGLA07G0169200, ORGLA07G0169400, ORGLA07G0170300, ORGLA07G0170400, ORGLA07G0171000,
ORGLA07G0171600, ORGLA07G0172200, ORGLA07G0173700, ORGLA07G0175600, ORGLA07G0177000, ORGLA07G0179000, ORGLA07G0181500, ORGLA07G0181800, ORGLA07G0182300, ORGLA07G0183900, ORGLA07G0184000, ORGLA07G0186400, ORGLA07G0187700, ORGLA07G0189700, ORGLA07G0189800, ORGLA07G0189900, ORGLA07G0193500, ORGLA07G0194600, ORGLA07G0194800, ORGLA07G0195400, ORGLA07G0196100, ORGLA07G0196600, ORGLA07G0198900, ORGLA07G0200000, ORGLA07G0201500,
ORGLA07G0201600, ORGLA07G0201700, ORGLA07G0201800, ORGLA07G0202600, ORGLA07G0202800, ORGLA07G0206500, ORGLA07G0207100, ORGLA07G0207400, ORGLA07G0209300, ORGLA07G0211800, ORGLA07G0213400, ORGLA07G0215400, ORGLA07G0215600, ORGLA07G0219200, ORGLA07G0219300, ORGLA07G0220900, ORGLA07G0222500, ORGLA07G0223200, ORGLA07G0224300, ORGLA07G0227400, ORGLA07G0228400, ORGLA07G0228600, ORGLA07G0229500, ORGLA07G0229600, ORGLA07G0231800,
ORGLA07G0233400, ORGLA07G0236200, ORGLA07G0236300, ORGLA07G0244500, ORGLA07G0247900, ORGLA07G0252600, ORGLA07G0254900, ORGLA07G0256300, ORGLA07G0257500, ORGLA07G0258200, ORGLA07G0258600, ORGLA07G0258800, ORGLA07G0262900, ORGLA07G0265500, ORGLA07G0265900, ORGLA07G0266100, ORGLA07G0266800, ORGLA08G0001800, ORGLA08G0003600, ORGLA08G0003700, ORGLA08G0004400, ORGLA08G0006100, ORGLA08G0007100, ORGLA08G0007400, ORGLA08G0007600,
ORGLA08G0008100, ORGLA08G0008600, ORGLA08G0010100, ORGLA08G0010800, ORGLA08G0010900, ORGLA08G0011300, ORGLA08G0016100, ORGLA08G0017700, ORGLA08G0018000, ORGLA08G0018900, ORGLA08G0019000, ORGLA08G0019400, ORGLA08G0019800, ORGLA08G0020000, ORGLA08G0020100, ORGLA08G0021300, ORGLA08G0022800, ORGLA08G0027300, ORGLA08G0028800, ORGLA08G0031300, ORGLA08G0031400, ORGLA08G0032200, ORGLA08G0034300, ORGLA08G0035700, ORGLA08G0041900,
ORGLA08G0042100, ORGLA08G0043100, ORGLA08G0045800, ORGLA08G0045900, ORGLA08G0046800, ORGLA08G0052300, ORGLA08G0052500, ORGLA08G0052700, ORGLA08G0053900, ORGLA08G0063800, ORGLA08G0064000, ORGLA08G0064100, ORGLA08G0064300, ORGLA08G0064400, ORGLA08G0064800, ORGLA08G0069500, ORGLA08G0070200, ORGLA08G0071900, ORGLA08G0073100, ORGLA08G0076200, ORGLA08G0076700, ORGLA08G0077700, ORGLA08G0077900, ORGLA08G0078500, ORGLA08G0078900,
ORGLA08G0079100, ORGLA08G0079400, ORGLA08G0081400, ORGLA08G0082300, ORGLA08G0082600, ORGLA08G0083600, ORGLA08G0087600, ORGLA08G0088900, ORGLA08G0094400, ORGLA08G0101000, ORGLA08G0101200, ORGLA08G0101300, ORGLA08G0107500, ORGLA08G0108000, ORGLA08G0108400, ORGLA08G0109300, ORGLA08G0110000, ORGLA08G0112300, ORGLA08G0112800, ORGLA08G0113600, ORGLA08G0113700, ORGLA08G0114500, ORGLA08G0117200, ORGLA08G0118600, ORGLA08G0119300,
ORGLA08G0120200, ORGLA08G0120300, ORGLA08G0122600, ORGLA08G0125300, ORGLA08G0126100, ORGLA08G0128700, ORGLA08G0133300, ORGLA08G0133700, ORGLA08G0134600, ORGLA08G0134900, ORGLA08G0136700, ORGLA08G0140100, ORGLA08G0140500, ORGLA08G0140800, ORGLA08G0141600, ORGLA08G0142400, ORGLA08G0144000, ORGLA08G0147200, ORGLA08G0147300, ORGLA08G0148700, ORGLA08G0150300, ORGLA08G0151300, ORGLA08G0151400, ORGLA08G0154900, ORGLA08G0155000,
ORGLA08G0157300, ORGLA08G0157900, ORGLA08G0161500, ORGLA08G0162200, ORGLA08G0162700, ORGLA08G0163100, ORGLA08G0163400, ORGLA08G0163600, ORGLA08G0167500, ORGLA08G0167700, ORGLA08G0168100, ORGLA08G0168900, ORGLA08G0171000, ORGLA08G0171400, ORGLA08G0172800, ORGLA08G0177200, ORGLA08G0177800, ORGLA08G0179200, ORGLA08G0181100, ORGLA08G0181300, ORGLA08G0181400, ORGLA08G0183000, ORGLA08G0184300, ORGLA08G0186800, ORGLA08G0190100,
ORGLA08G0193700, ORGLA08G0195500, ORGLA08G0195700, ORGLA08G0196100, ORGLA08G0197500, ORGLA08G0200600, ORGLA08G0200700, ORGLA08G0201200, ORGLA08G0212200, ORGLA08G0216600, ORGLA08G0216900, ORGLA08G0217500, ORGLA08G0218600, ORGLA08G0219700, ORGLA08G0219900, ORGLA08G0220600, ORGLA08G0223000, ORGLA08G0225200, ORGLA08G0225500, ORGLA08G0227000, ORGLA08G0229800, ORGLA08G0230600, ORGLA08G0230700, ORGLA08G0232800, ORGLA08G0234100,
ORGLA08G0234900, ORGLA08G0235000, ORGLA08G0235200, ORGLA08G0235300, ORGLA09G0002700, ORGLA09G0003200, ORGLA09G0003700, ORGLA09G0008100, ORGLA09G0008500, ORGLA09G0010800, ORGLA09G0015200, ORGLA09G0019200, ORGLA09G0019900, ORGLA09G0022500, ORGLA09G0024500, ORGLA09G0026000, ORGLA09G0028900, ORGLA09G0029100, ORGLA09G0029900, ORGLA09G0030600, ORGLA09G0031200, ORGLA09G0032600, ORGLA09G0032800, ORGLA09G0032900, ORGLA09G0033100,
ORGLA09G0033400, ORGLA09G0033900, ORGLA09G0035500, ORGLA09G0035800, ORGLA09G0036900, ORGLA09G0039300, ORGLA09G0040500, ORGLA09G0044500, ORGLA09G0048400, ORGLA09G0048600, ORGLA09G0049100, ORGLA09G0054100, ORGLA09G0054200, ORGLA09G0058200, ORGLA09G0058400, ORGLA09G0058500, ORGLA09G0060700, ORGLA09G0061200, ORGLA09G0063200, ORGLA09G0066200, ORGLA09G0068000, ORGLA09G0069000, ORGLA09G0071700, ORGLA09G0072700, ORGLA09G0072800,
ORGLA09G0074000, ORGLA09G0075700, ORGLA09G0075900, ORGLA09G0079400, ORGLA09G0080200, ORGLA09G0081700, ORGLA09G0082100, ORGLA09G0082200, ORGLA09G0083300, ORGLA09G0084300, ORGLA09G0084400, ORGLA09G0085600, ORGLA09G0087100, ORGLA09G0087900, ORGLA09G0089800, ORGLA09G0090400, ORGLA09G0091100, ORGLA09G0093500, ORGLA09G0095500, ORGLA09G0097200, ORGLA09G0101000, ORGLA09G0102000, ORGLA09G0105200, ORGLA09G0105300, ORGLA09G0105400,
ORGLA09G0106300, ORGLA09G0106500, ORGLA09G0107200, ORGLA09G0108300, ORGLA09G0109500, ORGLA09G0111000, ORGLA09G0111100, ORGLA09G0113800, ORGLA09G0114600, ORGLA09G0114900, ORGLA09G0115700, ORGLA09G0116800, ORGLA09G0117300, ORGLA09G0120200, ORGLA09G0122800, ORGLA09G0124300, ORGLA09G0124900, ORGLA09G0125700, ORGLA09G0126100, ORGLA09G0126200, ORGLA09G0127400, ORGLA09G0127500, ORGLA09G0129300, ORGLA09G0131400, ORGLA09G0131500,
ORGLA09G0133700, ORGLA09G0134400, ORGLA09G0134700, ORGLA09G0134800, ORGLA09G0134900, ORGLA09G0136900, ORGLA09G0138000, ORGLA09G0142400, ORGLA09G0142900, ORGLA09G0144100, ORGLA09G0148100, ORGLA09G0150800, ORGLA09G0154100, ORGLA09G0154400, ORGLA09G0154600, ORGLA09G0164400, ORGLA09G0164600, ORGLA09G0165000, ORGLA09G0166900, ORGLA09G0168000, ORGLA09G0168200, ORGLA09G0170800, ORGLA09G0172300, ORGLA09G0174000, ORGLA09G0182900,
ORGLA09G0183000, ORGLA09G0184400, ORGLA10G0000100, ORGLA10G0000200, ORGLA10G0001500, ORGLA10G0002500, ORGLA10G0003300, ORGLA10G0003700, ORGLA10G0006600, ORGLA10G0008900, ORGLA10G0009800, ORGLA10G0010900, ORGLA10G0011500, ORGLA10G0011900, ORGLA10G0012700, ORGLA10G0016000, ORGLA10G0017000, ORGLA10G0017600, ORGLA10G0020000, ORGLA10G0022000, ORGLA10G0024700, ORGLA10G0027700, ORGLA10G0027800, ORGLA10G0029700, ORGLA10G0030000,
ORGLA10G0030700, ORGLA10G0030800, ORGLA10G0032600, ORGLA10G0032700, ORGLA10G0032900, ORGLA10G0035300, ORGLA10G0036400, ORGLA10G0037400, ORGLA10G0038600, ORGLA10G0048000, ORGLA10G0053100, ORGLA10G0054100, ORGLA10G0055900, ORGLA10G0059200, ORGLA10G0063900, ORGLA10G0064700, ORGLA10G0066000, ORGLA10G0067000, ORGLA10G0071300, ORGLA10G0073000, ORGLA10G0073100, ORGLA10G0074500, ORGLA10G0076100, ORGLA10G0077900, ORGLA10G0078600,
ORGLA10G0080100, ORGLA10G0080400, ORGLA10G0080500, ORGLA10G0080600, ORGLA10G0082800, ORGLA10G0083000, ORGLA10G0083500, ORGLA10G0084400, ORGLA10G0087200, ORGLA10G0090100, ORGLA10G0091200, ORGLA10G0094000, ORGLA10G0094100, ORGLA10G0095600, ORGLA10G0095800, ORGLA10G0101400, ORGLA10G0102000, ORGLA10G0102600, ORGLA10G0103000, ORGLA10G0107500, ORGLA10G0108500, ORGLA10G0109500, ORGLA10G0113400, ORGLA10G0113700, ORGLA10G0114800,
ORGLA10G0115400, ORGLA10G0118300, ORGLA10G0119100, ORGLA10G0123900, ORGLA10G0125100, ORGLA10G0125700, ORGLA10G0126200, ORGLA10G0126500, ORGLA10G0127700, ORGLA10G0127800, ORGLA10G0128200, ORGLA10G0128800, ORGLA10G0129600, ORGLA10G0131500, ORGLA10G0132100, ORGLA10G0132600, ORGLA10G0134400, ORGLA10G0135700, ORGLA10G0135800, ORGLA10G0136000, ORGLA10G0136100, ORGLA10G0136300, ORGLA10G0136600, ORGLA10G0136700, ORGLA10G0136800,
ORGLA10G0137100, ORGLA10G0137200, ORGLA10G0138100, ORGLA10G0139500, ORGLA10G0139700, ORGLA10G0143900, ORGLA10G0144200, ORGLA10G0144400, ORGLA10G0144800, ORGLA10G0145800, ORGLA10G0150200, ORGLA10G0151800, ORGLA10G0160100, ORGLA10G0163500, ORGLA10G0164900, ORGLA10G0167200, ORGLA11G0002300, ORGLA11G0004700, ORGLA11G0005500, ORGLA11G0006800, ORGLA11G0007500, ORGLA11G0008100, ORGLA11G0009800, ORGLA11G0012400, ORGLA11G0012500,
ORGLA11G0013500, ORGLA11G0020000, ORGLA11G0021200, ORGLA11G0022000, ORGLA11G0023200, ORGLA11G0023400, ORGLA11G0023500, ORGLA11G0024200, ORGLA11G0027400, ORGLA11G0028100, ORGLA11G0029100, ORGLA11G0030100, ORGLA11G0030700, ORGLA11G0033200, ORGLA11G0034300, ORGLA11G0034600, ORGLA11G0034900, ORGLA11G0039600, ORGLA11G0041900, ORGLA11G0047600, ORGLA11G0050000, ORGLA11G0050900, ORGLA11G0051000, ORGLA11G0052100, ORGLA11G0052200,
ORGLA11G0052400, ORGLA11G0053100, ORGLA11G0056300, ORGLA11G0056400, ORGLA11G0057300, ORGLA11G0059000, ORGLA11G0059800, ORGLA11G0062100, ORGLA11G0062400, ORGLA11G0063300, ORGLA11G0067500, ORGLA11G0067600, ORGLA11G0068000, ORGLA11G0069900, ORGLA11G0071400, ORGLA11G0071500, ORGLA11G0071600, ORGLA11G0071700, ORGLA11G0073200, ORGLA11G0074000, ORGLA11G0076400, ORGLA11G0076600, ORGLA11G0076700, ORGLA11G0080700, ORGLA11G0083500,
ORGLA11G0084300, ORGLA11G0085800, ORGLA11G0088700, ORGLA11G0089400, ORGLA11G0090000, ORGLA11G0090400, ORGLA11G0094900, ORGLA11G0095000, ORGLA11G0098300, ORGLA11G0098600, ORGLA11G0099300, ORGLA11G0099600, ORGLA11G0100000, ORGLA11G0101400, ORGLA11G0103500, ORGLA11G0103700, ORGLA11G0105600, ORGLA11G0105800, ORGLA11G0105900, ORGLA11G0108400, ORGLA11G0108900, ORGLA11G0113400, ORGLA11G0115600, ORGLA11G0116600, ORGLA11G0116800,
ORGLA11G0117300, ORGLA11G0117700, ORGLA11G0118300, ORGLA11G0122200, ORGLA11G0122400, ORGLA11G0123900, ORGLA11G0124600, ORGLA11G0126400, ORGLA11G0130000, ORGLA11G0130800, ORGLA11G0131600, ORGLA11G0135000, ORGLA11G0135600, ORGLA11G0137500, ORGLA11G0137700, ORGLA11G0137900, ORGLA11G0138400, ORGLA11G0138500, ORGLA11G0139900, ORGLA11G0140400, ORGLA11G0140800, ORGLA11G0141600, ORGLA11G0145000, ORGLA11G0147200, ORGLA11G0147600,
ORGLA11G0148400, ORGLA11G0148600, ORGLA11G0151000, ORGLA11G0153400, ORGLA11G0153600, ORGLA11G0153900, ORGLA11G0155800, ORGLA11G0156700, ORGLA11G0158300, ORGLA11G0158400, ORGLA11G0161000, ORGLA11G0163100, ORGLA11G0165300, ORGLA11G0175300, ORGLA11G0175700, ORGLA11G0177300, ORGLA11G0180000, ORGLA11G0181700, ORGLA11G0181900, ORGLA11G0182200, ORGLA11G0183600, ORGLA11G0183800, ORGLA11G0184300, ORGLA11G0185800, ORGLA11G0186200,
ORGLA11G0186900, ORGLA11G0189200, ORGLA11G0190100, ORGLA11G0200200, ORGLA11G0201800, ORGLA11G0202500, ORGLA11G0207000, ORGLA11G0208500, ORGLA11G0208600, ORGLA11G0208800, ORGLA11G0210400, ORGLA11G0211000, ORGLA11G0211500, ORGLA11G0212100, ORGLA11G0217000, ORGLA11G0220900, ORGLA11G0222400, ORGLA12G0001200, ORGLA12G0004800, ORGLA12G0006700, ORGLA12G0006800, ORGLA12G0007400, ORGLA12G0008100, ORGLA12G0008600, ORGLA12G0009900,
ORGLA12G0015100, ORGLA12G0019600, ORGLA12G0023200, ORGLA12G0026000, ORGLA12G0026400, ORGLA12G0026800, ORGLA12G0029500, ORGLA12G0034400, ORGLA12G0035200, ORGLA12G0035600, ORGLA12G0035800, ORGLA12G0037900, ORGLA12G0038800, ORGLA12G0039300, ORGLA12G0041400, ORGLA12G0042500, ORGLA12G0044800, ORGLA12G0045500, ORGLA12G0047900, ORGLA12G0048100, ORGLA12G0048200, ORGLA12G0048500, ORGLA12G0048800, ORGLA12G0049300, ORGLA12G0049400,
ORGLA12G0049700, ORGLA12G0054100, ORGLA12G0054900, ORGLA12G0055200, ORGLA12G0057700, ORGLA12G0061800, ORGLA12G0062100, ORGLA12G0062900, ORGLA12G0063200, ORGLA12G0063300, ORGLA12G0065200, ORGLA12G0065800, ORGLA12G0066700, ORGLA12G0068000, ORGLA12G0068700, ORGLA12G0070600, ORGLA12G0072500, ORGLA12G0075700, ORGLA12G0080100, ORGLA12G0083100, ORGLA12G0083300, ORGLA12G0083500, ORGLA12G0084000, ORGLA12G0089000, ORGLA12G0092300,
ORGLA12G0092700, ORGLA12G0093200, ORGLA12G0095600, ORGLA12G0095700, ORGLA12G0096000, ORGLA12G0097500, ORGLA12G0098900, ORGLA12G0101800, ORGLA12G0104600, ORGLA12G0106300, ORGLA12G0108800, ORGLA12G0109400, ORGLA12G0110100, ORGLA12G0112600, ORGLA12G0114300, ORGLA12G0114900, ORGLA12G0115000, ORGLA12G0115900, ORGLA12G0116100, ORGLA12G0116300, ORGLA12G0118400, ORGLA12G0119400, ORGLA12G0120500, ORGLA12G0122800, ORGLA12G0124100,
ORGLA12G0124300, ORGLA12G0124500, ORGLA12G0125400, ORGLA12G0127100, ORGLA12G0127600, ORGLA12G0127800, ORGLA12G0127900, ORGLA12G0128100, ORGLA12G0129000, ORGLA12G0129500, ORGLA12G0129700, ORGLA12G0130100, ORGLA12G0130600, ORGLA12G0130800, ORGLA12G0130900, ORGLA12G0132700, ORGLA12G0134100, ORGLA12G0134200, ORGLA12G0140000, ORGLA12G0141000, ORGLA12G0141300, ORGLA12G0141500, ORGLA12G0142200, ORGLA12G0145500, ORGLA12G0145900,
ORGLA12G0146000, ORGLA12G0147500, ORGLA12G0148000, ORGLA12G0148100, ORGLA12G0148900, ORGLA12G0149100, ORGLA12G0149700, ORGLA12G0151100, ORGLA12G0151700, ORGLA12G0152800, ORGLA12G0153100, ORGLA12G0153300, ORGLA12G0154200, ORGLA12G0154500, ORGLA12G0154600, ORGLA12G0154700, ORGLA12G0154800, ORGLA12G0155300, ORGLA12G0157900, ORGLA12G0158700, ORGLA12G0158800, ORGLA12G0160800, ORGLA12G0162300, ORGLA12G0164700, ORGLA12G0165200,
ORGLA12G0165300, ORGLA12G0167000, ORGLA12G0168000, ORGLA12G0169700, ORGLA12G0170800, ORGLA12G0171300, ORGLA12G0171700, ORGLA12G0177900, ORGLA12G0180800, ORGLA12G0182200, ORGLA12G0187600, ORGLA12G0189500, ORGLA12G0190500, ORGLA12G0190600, ORGLA12G0197600, ORGLA12G0198800, ORGLA12G0200300, ORGLA12G0200500, ORGLA12G0201300, ORGLA12G0201400, ORGLA12G0201700, ORGLA12G0202100, ORGLA12G0202200, ORGLA12G0202900, ORGLA12G0204200,
ORGLA12G0206600, PFK, PSD2
